MapMan bin: Cytoskeleton organisation > microfilament network > myosin microfilament-based motor protein activities > myosin adaptor protein (MadB)
Species: Citrus clementina
Database: MapMan bin assignment (PLAZA 5.0)
Identifier: 20.2.4.5
Parent bin: Cytoskeleton organisation > microfilament network > myosin microfilament-based motor protein activities

Genes assigned to this bin (3):
- LOC18055812 (protein PHOX1)
- LOC18053987 (protein PHOX1)
- LOC18050955 (protein CLMP1)
